AGORA2 Holdemania massiliensis AP2: Valine, leucine, and isoleucine metabolism
Organism: Holdemania massiliensis AP2
7 reactions and 2 genes.
Reactions are grouped by the subsystem they have in other AGORA2 strains.

reaction | equation | compartment | EC | gene rule | PMID
Isoleucine Transaminase | 2-Oxoglutarate + L-isoleucine ⇌ 3-methyl-2-oxopentanoate + L-glutamate | cytoplasm | 2.6.1.42 | BN162_RS08745 | -
2-oxoisovalerate dehydrogenase (acylating; 3-methyl-2-oxopentanoate) | 3-methyl-2-oxopentanoate + Coenzyme A + Nicotinamide adenine dinucleotide → 2-methylbutanoyl-CoA(4-) + Carbon dioxide + Nicotinamide adenine dinucleotide - reduced | cytoplasm | 1.2.1.25 | - | -
Leucine Transaminase | 2-Oxoglutarate + L-leucine ⇌ 4-methyl-2-oxopentanoate + L-glutamate | cytoplasm | 2.6.1.42, 2.6.1.6, 2.6.1.67 | BN162_RS08745 | -
2-oxoisovalerate dehydrogenase (acylating; 4-methyl-2-oxopentaoate) | 4-methyl-2-oxopentanoate + Coenzyme A + Nicotinamide adenine dinucleotide ⇌ Carbon dioxide + Isovaleryl-CoA + Nicotinamide adenine dinucleotide - reduced | cytoplasm | 1.2.1.25 | - | -
Valine Transaminase | 2-Oxoglutarate + L-valine ⇌ 3-methyl-2-oxobutanoate + L-glutamate | cytoplasm | 2.6.1.42, 2.6.1.6 | BN162_RS08745 | -
methylmalonate-semialdehyde dehydrogenase | 2-methyl-3-oxopropanoate + Coenzyme A + Nicotinamide adenine dinucleotide → Carbon dioxide + Nicotinamide adenine dinucleotide - reduced + Propanoyl-CoA | cytoplasm | 1.2.1.27 | BN162_RS07685 | -
methylmalonate-semialdehyde dehydrogenase (malonic semialdehyde) | Coenzyme A + 3-oxopropanoate + Nicotinamide adenine dinucleotide → Acetyl-CoA + Carbon dioxide + Nicotinamide adenine dinucleotide - reduced | cytoplasm | 1.2.1.27 | BN162_RS07685 | -

Genes: BN162_RS08745, BN162_RS07685